Organism: Oryza sativa ssp. indica
Source: MapMan bin assignment (PLAZA 5.0)

Genes assigned to this bin (1):
- OsR498G0306593400.01

MapMan bin: Protein biosynthesis > ribosome biogenesis > small ribosomal subunit (SSU) > SSU processome > pre-40S ribosomal subunit nuclear assembly > assembly factor (Rrp9/YAO1)
Identifier: 17.1.3.2.1.8
Parent bin: Protein biosynthesis > ribosome biogenesis > small ribosomal subunit (SSU) > SSU processome > pre-40S ribosomal subunit nuclear assembly
